RNA biosynthesis > RNA polymerase II-dependent transcription > transcription co-activation > SAGA complex > DUB histone deubiquitinating module > component UBP22
Zostera marina, MapMan bin assignment (PLAZA 5.0)

Identifier: 15.3.4.3.2.2
Parent bin: RNA biosynthesis > RNA polymerase II-dependent transcription > transcription co-activation > SAGA complex > DUB histone deubiquitinating module

Genes assigned to this bin (1):
- Zosma01g32530
